# Lysine biosynthesis - Acidobacterium capsulatum
KEGG pathway aca00300
Organism: Acidobacterium capsulatum (Prokaryotes > Bacteria > Acidobacteriota > Acidobacterium)
Genes are placed on KEGG's reference pathway by orthology. The organism may not use every step.
Class: Metabolism > Amino acid metabolism

[Lysine biosynthesis, succinyl-DAP pathway, aspartate => lysine (module M00016, partly present)]
(1) L-Aspartate => 4-Phospho-L-aspartate. ATP + L-Aspartate <=> ADP + 4-Phospho-L-aspartate (R00480, EC 2.7.2.4). Catalysed by aspartate kinase: ACP_1464.
(2) 4-Phospho-L-aspartate => L-Aspartate 4-semialdehyde. L-Aspartate 4-semialdehyde + Orthophosphate + NADP+ <=> 4-Phospho-L-aspartate + NADPH + H+ (R02291, EC 1.2.1.11). Catalysed by aspartate-semialdehyde dehydrogenase: ACP_1016, asd (ACP_1463).
(3) L-Aspartate 4-semialdehyde => (2S,4S)-4-Hydroxy-2,3,4,5-tetrahydrodipicolinate. L-Aspartate 4-semialdehyde + Pyruvate <=> (2S,4S)-4-Hydroxy-2,3,4,5-tetrahydrodipicolinate + H2O (R10147, EC 4.3.3.7). Catalysed by 4-hydroxy-tetrahydrodipicolinate synthase: dapA1 (ACP_1467).
(4) (2S,4S)-4-Hydroxy-2,3,4,5-tetrahydrodipicolinate => 2,3,4,5-Tetrahydrodipicolinate. 2,3,4,5-Tetrahydrodipicolinate + NAD+ + H2O <=> (2S,4S)-4-Hydroxy-2,3,4,5-tetrahydrodipicolinate + NADH + H+ (R04198, EC 1.17.1.8). Catalysed by 4-hydroxy-tetrahydrodipicolinate reductase: dapB (ACP_1466). Alternatively: 2,3,4,5-Tetrahydrodipicolinate + NADP+ + H2O <=> (2S,4S)-4-Hydroxy-2,3,4,5-tetrahydrodipicolinate + NADPH + H+ (R04199, EC 1.17.1.8). Catalysed by 4-hydroxy-tetrahydrodipicolinate reductase: dapB.
(5) 2,3,4,5-Tetrahydrodipicolinate => N-Succinyl-2-L-amino-6-oxoheptanedioate. Succinyl-CoA + 2,3,4,5-Tetrahydrodipicolinate + H2O <=> CoA + N-Succinyl-2-L-amino-6-oxoheptanedioate (R04365, EC 2.3.1.117). Catalysed by 2,3,4,5-tetrahydropyridine-2,6-dicarboxylate N-succinyltransferase: ACP_1468.
(6) N-Succinyl-2-L-amino-6-oxoheptanedioate <=> N-Succinyl-LL-2,6-diaminoheptanedioate. N-Succinyl-LL-2,6-diaminoheptanedioate + 2-Oxoglutarate <=> N-Succinyl-2-L-amino-6-oxoheptanedioate + L-Glutamate (R04475, EC 2.6.1.17). Catalysed by acetylornithine/N-succinyldiaminopimelate aminotransferase: argD (ACP_2993).
(7) N-Succinyl-LL-2,6-diaminoheptanedioate => LL-2,6-Diaminoheptanedioate. Reaction R02734. No gene is listed for this step.
(8) LL-2,6-Diaminoheptanedioate <=> meso-2,6-Diaminoheptanedioate (R02735, EC 5.1.1.7). Catalysed by diaminopimelate epimerase: dapF (ACP_3361).
(9) meso-2,6-Diaminoheptanedioate => L-Lysine. meso-2,6-Diaminoheptanedioate <=> L-Lysine + CO2 (R00451, EC 4.1.1.20). Catalysed by diaminopimelate decarboxylase: lysA (ACP_0222).

[Further reactions]
* meso-2,6-Diaminoheptanedioate => UDP-N-acetylmuramoyl-L-alanyl-gamma-D-glutamyl-meso-2,6-diaminopimelate. ATP + UDP-N-acetylmuramoyl-L-alanyl-D-glutamate + meso-2,6-Diaminoheptanedioate <=> ADP + Orthophosphate + UDP-N-acetylmuramoyl-L-alanyl-gamma-D-glutamyl-meso-2,6-diaminopimelate (R02788, EC 6.3.2.13). Catalysed by UDP-N-acetylmuramoyl-L-alanyl-D-glutamate--2,6-diaminopimelate ligase: murE (ACP_1091).
* UDP-N-acetylmuramoyl-L-alanyl-gamma-D-glutamyl-meso-2,6-diaminopimelate => UDP-N-acetylmuramoyl-L-alanyl-D-glutamyl-6-carboxy-L-lysyl-D-alanyl-D-alanine. ATP + UDP-N-acetylmuramoyl-L-alanyl-gamma-D-glutamyl-meso-2,6-diaminopimelate + D-Alanyl-D-alanine <=> ADP + Orthophosphate + UDP-N-acetylmuramoyl-L-alanyl-D-glutamyl-6-carboxy-L-lysyl-D-alanyl-D-alanine (R04617, EC 6.3.2.10). Catalysed by UDP-N-acetylmuramoyl-tripeptide--D-alanyl-D-alanine ligase: murF (ACP_1090).
* L-Homoserine <=> L-Aspartate 4-semialdehyde. L-Homoserine + NAD+ <=> L-Aspartate 4-semialdehyde + NADH + H+ (R01773, EC 1.1.1.3). Catalysed by homoserine dehydrogenase: ACP_0317.
* L-Homoserine <=> L-Aspartate 4-semialdehyde. L-Homoserine + NADP+ <=> L-Aspartate 4-semialdehyde + NADPH + H+ (R01775, EC 1.1.1.3). Catalysed by homoserine dehydrogenase: ACP_0317.

[Other genes on the map]
* ACP_1825: hypothetical protein [K05826]
